# Cell cycle organisation > mitosis and meiosis > sister chromatid separation > cohesin dissociation > centromeric cohesion protection factor (SGO)

Organism: Cenchrus purpureus
Source: MapMan bin assignment (PLAZA 5.0)

Genes assigned to this bin (5):
- GWHGAORA009255
- GWHGAORA052375
- GWHGAORA018173
- GWHGAORA047074
- GWHGAORA018181

Identifier: 13.3.4.4.2
Parent bin: Cell cycle organisation > mitosis and meiosis > sister chromatid separation > cohesin dissociation
